EMBL GEMs Actinotalea ferrariae CF5 4, a genome-scale metabolic model of Actinotalea ferrariae CF5 4: subsystems with one or two reactions
The model file names no subsystems; reactions are grouped by the subsystem or pathway that their identifiers have in BiGG, VMH, KEGG or MetaCyc, so a group may be only a fragment of its pathway.

- CoA + 3-Oxoadipyl-CoA -> Acetyl-CoA + Succinyl-CoA in the cytosol. 3-oxoadipyl-CoA thiolase (EC 2.3.1.174), encoded by WP_034223492.1.
Subsystem: Benzoate degradation

- Acetyl-CoA + Decanoyl CoA <-> 3-Oxododecanoyl-CoA + CoA in the cytosol. Acetyl CoA C acyltransferase  decanoyl CoA (EC 2.3.1.16), no gene assigned.
- NAD+ + Decanoyl CoA <-> Trans-Dec-2-enoyl-CoA + H+ + NADH in the cytosol. Acyl CoA dehydrogenase  decanoyl CoA (EC 1.1.1, 1.3.99.3), encoded by WP_034223206.1.
Subsystem: Lipids

- N-Acetyl-D-glucosamine 6-phosphate <-> N-Acetyl-D-glucosamine 1-phosphate in the cytosol. Phosphoacetylglucosamine mutase (EC 5.4.2.3), encoded by WP_034226362.1.
Subsystem: Aminosugars metabolism

- (S)-2-Acetolactate + H+ -> CO2 + R Acetoin in the cytosol. Acetolactate decarboxylase (EC 4.1.1.5), no gene assigned.
Subsystem: Carbohydrate Metabolism

- ATP + CoA + Propionate (n-C3:0) -> AMP + Propanoyl-CoA + Diphosphate in the cytosol. Acetyl-CoA synthase (propionate) (EC 6.2.1.17), encoded by WP_034223106.1.
- CoA + NAD+ + (S)-Methylmalonate semialdehyde -> CO2 + NADH + Propanoyl-CoA in the cytosol. (S)-Methylmalonate semialdehyde:NAD+ oxidoreductase (CoA-propanoylating) (EC 1.2.1.27), encoded by WP_034226281.1.
Subsystem: Propanoate metabolism

- 5-amino-1-(5-phospho-D-ribosyl)imidazole + 2 H+ -> 4-Amino-5-hydroxymethyl-2-methylpyrimidine + Glycolaldehyde + Phosphate in the cytosol. 4 amino 5 hydroxymethyl 2 methylpyrimidine synthetase, encoded by WP_034228037.1.
- H2O + Thiamin -> 4-Amino-5-hydroxymethyl-2-methylpyrimidine + 4-Methyl-5-(2-hydroxyethyl)-thiazole + H+ in the cytosol. Thiaminase (EC 3.5.99.2), no gene assigned.
Subsystem: Thiamine metabolism

- 5-amino-1-(5-phospho-D-ribosyl)imidazole + H2O -> 4-Amino-5-hydroxymethyl-2-methylpyrimidine + Glycolaldehyde + 0.5 O2 + Phosphate in the cytosol. 4 amino 5 hydroxymethyl 2 methylpyrimidine synthetase, encoded by WP_034228037.1.
Subsystem: Coenzymes and prosthetic groups

- 5-amino-1-(5-phospho-D-ribosyl)imidazole + CO2 <-> 5-amino-1-(5-phospho-D-ribosyl)imidazole-4-carboxylate + H+ in the cytosol. Phosphoribosylaminoimidazole carboxylase (EC 4.1.1.21), encoded by (WP_034228608.1 and WP_034228609.1) or (WP_034228608.1 and WP_081802749.1).
Subsystem: IMP Biosynthesis

- 2-Demethylmenaquinone 8 + S-Adenosyl-L-methionine + H+ -> S-Adenosyl-L-homocysteine + Menaquinol 8 in the cytosol. S-adenosylmethione:2-demthylmenaquinone methyltransferase (menaquinone 8), encoded by WP_034226381.1.
Subsystem: Ubiquinone Biosynthesis

- 199 H2O + Amylose (n=300 repeat units, alpha-1,4-glc) -> 100 D-Glucose + 100 Maltose in the extracellular space. Amylose hydrolysis by alpha-1,4-amylase, encoded by WP_081802312.1.
Subsystem: Starch metabolism

- Betaine aldehyde + H2O + NAD+ -> Glycine betaine + 2 H+ + NADH in the cytosol. Betaine-aldehyde dehydrogenase (EC 1.2.1.8), encoded by WP_034225385.1.
- Glycine + H+ + Lipoylprotein -> CO2 + S Aminomethyldihydrolipoylprotein in the cytosol. Glycine-cleavage complex (EC 1.4.4.2), encoded by WP_034225273.1.
Subsystem: Glycine, serine and threonine metabolism

- Choline + NAD+ -> Betaine aldehyde + H+ + NADH in the cytosol. Choline dehydrogenase (EC 1.1.1.1), no gene assigned.
- D-Alanine + H2O + O2 -> Hydrogen peroxide + Ammonium + Pyruvate in the cytosol. D amino acid oxidase (EC 1.4.3.3), encoded by WP_081802713.1.
Subsystem: Other Amino Acid Metabolism

- Dihydroneopterin -> Glycolaldehyde + 2 Amino 4 hydroxy 6 hydroxymethyl 7 8 dihydropteridine in the cytosol. Dihydroneopterin aldolase, no gene assigned.
Subsystem: Folate biosynthesis

- (S)-Dihydroorotate + Menaquinone 6 <-> Orotate + Menaquinol 6 in the cytosol. DHORD3 (EC 1.3.3.1), encoded by WP_081802274.1.
Subsystem: UTP/CTP de novo Synthesis

- CoA + 2 H2O + 1,2-Dihydroxy-1,2-dihydrophenylacetyl-CoA -> (3S)-3-Hydroxyadipyl-CoA + Acetyl-CoA + H+ + H2 in the cytosol. 1,2-Dihydroxy-1,2-dihydrophenylacetyl-CoA Hydratase/Isomerase/Ketothiolase complex, encoded by WP_034223492.1 and WP_034223548.1 and WP_081802341.1.
Subsystem: Phenylacetyl-CoA pathway

- GTP + 3 H2O -> Formate + 2 H+ + Diphosphate + 2 5 Diamino 6 hydroxy 4 5 phosphoribosylamino pyrimidine in the cytosol. GTP cyclohydrolase II, encoded by WP_034226341.1.
- H+ + H2O + 2 5 Diamino 6 hydroxy 4 5 phosphoribosylamino pyrimidine -> 5-Amino-6-(5'-phosphoribosylamino)uracil + Ammonium in the cytosol. Diaminohydroxyphosphoribosylaminopyrimidine deaminase, encoded by WP_052022930.1.
Subsystem: Riboflavin metabolism

- H2O + 2-Methylprop-2-enoyl-CoA -> (S)-3-Hydroxyisobutyryl-CoA in the cytosol. 3-hydroxyacyl-CoA dehydratase (3-hydroxyisobutyryl-CoA) (mitochondria) (EC 4.2.1.17), no gene assigned.
Subsystem: Valine, leucine and isoleucine degradation

- FADH2 + Menaquinone 6 -> FAD + Menaquinol 6 in the cytosol. FADOX, no gene assigned.
- D-Lactate + Menaquinone 6 -> Pyruvate + Menaquinol 6 in the cytosol. LDH D1, no gene assigned.
Subsystem: Respiratory chain

- Dodecanoate (n-C12:0) + 3 H+ + Malonyl-CoA + 2 NADPH -> CO2 + CoA + H2O + 2 NADP+ + Tetradecanoate (n-C14:0) in the cytosol. Fatty acid synthase  n C140 (EC 2.3.1.85), encoded by WP_034222051.1.
Subsystem: Fatty Acid Metabolism

- Decanoyl-ACP (n-C10:0ACP) + 3 H+ + Malonyl-[acyl-carrier protein] + 2 NADPH -> Acyl carrier protein + CO2 + Dodecanoyl-ACP (n-C12:0ACP) + H2O + 2 NADP+ in the cytosol. Fatty acid biosynthesis (n-C12:0), no gene assigned.
Subsystem: Fatty acid synthesis

- D-Fructose 1-phosphate <-> Dihydroxyacetone phosphate + D-Glyceraldehyde in the cytosol. D Fructose 1 phosphate D glyceraldehyde 3 phosphate lyase (EC 4.1.2.13), encoded by WP_034228290.1.
- NAD+ + D-Sorbitol -> D-Fructose + H+ + NADH in the cytosol. D sorbitol dehydrogenase  D fructose producing (EC 1.1.1.15), encoded by WP_034227273.1.
Subsystem: Fructose and mannose metabolism

- Formate + NAD+ -> CO2 + NADH in the cytosol. Formate dehydrogenase (EC 1.2.1.2), encoded by WP_034222898.1 and WP_052022351.1.
Subsystem: Methane metabolism

- 5,6,7,8-Tetrahydrofolate + S Aminomethyldihydrolipoylprotein -> 5,10-Methylenetetrahydrofolate + Ammonium + Dihydrolipolprotein in the cytosol. Glycine cleavage complex (EC 2.1.2.10), encoded by WP_052022642.1.
Subsystem: One carbon pool by folate

- 3 H2O + Beta-1,3/1,4-glucan (Barley, n=4, Glc beta1->3,4 Glc) -> 4 D-Glucose in the cytosol. Glucan hydrolysis by beta-1,4- and beta-1,3 glucosidase, encoded by WP_034227871.1 or WP_052022198.1 or WP_052022452.1.
- 5 H2O + Beta-1,3/1,4-glucan (Barley, n=6, Glc beta1->3,4 Glc) -> 6 D-Glucose in the cytosol. Glucan hydrolysis by beta-1,4- and beta-1,3 glucosidase, encoded by WP_034227871.1 or WP_052022198.1 or WP_052022452.1.
Subsystem: Glucan Metabolism

- 2 Glyoxylate + H+ -> 2-Hydroxy-3-oxopropanoate + CO2 in the cytosol. Glyoxalate carboligase (EC 4.1.1.47), no gene assigned.
- ATP + (R)-Glycerate -> 3-Phospho-D-glycerate + ADP + H+ in the cytosol. Glycerate kinase (EC 2.7.1.31), encoded by WP_052023137.1 or WP_081802275.1.
Subsystem: Glyoxylate Metabolism

- 1124 H2O + Glycogen (n=1500 repeat units) (glc alpha 1,4/6 glc) -> 750 D-Glucose + 375 Maltose in the extracellular space. Glycogen hydrolysis by samylases, encoded by WP_081802312.1.
Subsystem: Glycogen Metabolism

- (R)-S-Lactoylglutathione <-> Reduced glutathione + Methylglyoxal in the cytosol. Glyoxalase I; Ni-dependent (EC 4.4.1.5), no gene assigned.
Subsystem: Calvin cycle/Pentose phosphate pathway

- Guanosine + H2O -> Guanine + D-Ribose in the cytosol. Gnnuc (EC 3.2.2.8), encoded by WP_052022240.1.
- ATP + IDP -> ADP + ITP in the cytosol. Nucleoside diphosphate kinase  ATPIDP (EC 2.7.4.6), encoded by WP_034229367.1.
Subsystem: Purine metabolism

- 2 Reduced glutathione + Hydrogen peroxide -> Oxidized glutathione + 2 H2O in the cytosol. Glutathione peridoxase (EC 1.11.1.9), encoded by WP_034221084.1.
Subsystem: Glutathione metabolism

- 3-hydroxycinnamic acid [extracellular space] + H+ [extracellular space] <-> 3-hydroxycinnamic acid [cytosol] + H+ [cytosol]. 3-hydroxycinnamic acid transport via proton symport, reversible, no gene assigned.
Subsystem: Putative Transporters

- 2-Hydroxyhepta-2-4-dienedioate <-> 2-Oxohept-3-ene-1,7-dioate in the cytosol. 2-hydroxyhepta-2,4-diene-1,7-dioate isomerase, encoded by WP_034221864.1 or WP_052022941.1.
- H2O + 2-Oxohept-3-ene-1,7-dioate -> 2,4-Dihydroxyhept-2-enedioate in the cytosol. 2-oxo-hept-3-ene-1,7-dioate hydratase (EC 4.2.1.-), encoded by WP_052022766.1 or WP_052022942.1.
Subsystem: Tyrosine metabolism

- Isocitrate + NAD+ <-> 2-Oxoglutarate + CO2 + NADH in the cytosol. Isocitrate dehydrogenase (NAD) (EC 1.1.1.41), encoded by WP_081802593.1.
Subsystem: Citrate cycle (TCA cycle)

- Potassium [cytosol] + H+ [extracellular space] -> H+ [cytosol] + Potassium [extracellular space]. Potassium transport out via proton antiport, encoded by WP_052022711.1 or WP_081802485.1 or WP_081802488.1.
- Nitrite [cytosol] -> Nitrite [extracellular space]. Nitrite transport, extracellular, encoded by WP_034226602.1.
Subsystem: Channel-type facilitator

- H2O + Laminaribiose -> 2 D-Glucose in the cytosol. Laminaribiase, encoded by WP_034227871.1 or WP_052022452.1.
- 14 H2O + Laminarin (n=30 repeat units, beta -1,3 glc) -> 15 Laminaribiose in the extracellular space. Laminarinase (extracellular), encoded by WP_052022198.1.
Subsystem: Laminarine Metabolism

- D-Glucose 6-phosphate -> 1D-myo-Inositol 1-phosphate in the cytosol. Myo Inositol 1 phosphate synthase (EC 5.5.1.4), encoded by WP_034228798.1.
Subsystem: Inositol phosphate metabolism

- CoA + NAD+ + Propanal <-> H+ + NADH + Propanoyl-CoA in the cytosol. Methylmalonate-semialdehyde dehydrogenase (propanol) (EC 1.2.1.87), encoded by WP_034226281.1.
Subsystem: 1 2 Propanediol Catabolism

- CoA + Malonate semialdehyde + NAD+ -> Acetyl-CoA + CO2 + NADH in the cytosol. Methylmalonate-semialdehyde dehydrogenase (malonic semialdehyde) (EC 1.2.1.27), encoded by WP_034226281.1.
Subsystem: Inositol Metabolism

- Maltoheptaose -> Maltooligosyltrehalose in the cytosol. MOTS, encoded by WP_034226478.1.
- H2O + Maltooligosyltrehalose -> Maltopentaose + Trehalose in the cytosol. MOTH, encoded by WP_052022954.1.
Subsystem: Sugar Metabolism

- ATP + Deamino-NAD+ + L-Glutamine + H2O -> AMP + L-Glutamate + H+ + NAD+ + Diphosphate in the cytosol. Nicotinate-mononucleotide adenylyltransferase (EC 6.3.5.1), encoded by WP_034222007.1.
Subsystem: NAD Metabolism

- H+ + Nicotinate + 5-Phospho-alpha-D-ribose 1-diphosphate -> Nicotinate D-ribonucleotide + Diphosphate in the cytosol. NAPRTase (EC 2.4.2.11), encoded by WP_052022595.1.
Subsystem: Nicotinate and nicotinamide metabolism

- H+ + Ammonia <-> Ammonium in the cytosol. Ammomnium proton dissociation, spontaneous (no gene).
Subsystem: Other

- ATP + H2O -> ADP + H+ + Phosphate in the cytosol. Nucleoside-triphosphatase (ATP) (EC 3.6.4.9), encoded by WP_034226999.1 or WP_034228266.1 or WP_052022791.1.
- ATP + H2O -> ADP + H+ + Phosphate in the cytosol. ATP maintenance requirement (EC 3.6.1.15, 3.6.1.3, 3.6.1.5), spontaneous (no gene).
Subsystem: Biomass and maintenance functions

- H+ + Oxalate -> CO2 + Formate in the cytosol. Oxalate decarboxylase (EC 4.1.1.2), no gene assigned.
Subsystem: Photorespiration/Glyoxylate Degredation

- H+ + Pyruvate + Lipoamide -> CO2 + S-Acetyldihydrolipoamide in the cytosol. Pyruvate dehydrogenase (lipoamide) (EC 1.2.4.1), encoded by WP_034224320.1 or WP_034225613.1 or (WP_034227142.1 and WP_081802663.1).
- CoA + S-Acetyldihydrolipoamide <-> Acetyl-CoA + Dihydrolipoamide in the cytosol. Pyruvate dehydrogenase (dihydrolipoamide) reversible (EC 2.3.1.12), encoded by WP_081802344.1.
Subsystem: Gluconeogenesis

- H2 + O2 + Phenylacetyl-CoA -> 1,2-Dihydroxy-1,2-dihydrophenylacetyl-CoA in the cytosol. Phenylacetyl-CoA oxygenase/reductase, encoded by WP_034223542.1 and WP_052022410.1 and WP_052022415.1 and WP_081802338.1 and WP_081802339.1.
Subsystem: Phenylalanine metabolism

- ATP + Diphosphate -> ADP + Inorganic triphosphate in the cytosol. Polyphosphate kinase, encoded by WP_081802354.1.
Subsystem: Respiration

- D-4'-Phosphopantothenate + ATP + L-Cysteine -> N-((R)-4-Phosphopantothenoyl)-L-cysteine + AMP + H+ + Diphosphate in the cytosol. 4'-Phosphopantothenate:L-cysteine ligase (EC 6.3.2.5), encoded by WP_034228231.1.
Subsystem: CoA Biosynthesis

- O2 + Pyridoxine -> Hydrogen peroxide + Pyridoxal in the cytosol. Pyridoxine oxidase (EC 1.4.3.5), encoded by WP_034221817.1 or WP_081802505.1.
Subsystem: Vitamin B6 metabolism

- 2 Hydrogen peroxide + Pyridoxamine -> 2 H2O + Ammonium + 0.5 O2 + Pyridoxal in the cytosol. Pyridoxal oxidase (EC 1.4.3.5), encoded by WP_034221817.1 or WP_081802505.1.
Subsystem: Pyridoxine Metabolism

- H2O + Raffinose -> D-Fructose + Melibiose in the cytosol. Raffinose hydrolyzing enzyme (EC 3.2.1.26), encoded by WP_081802470.1.
Subsystem: Raffinose Metabolism

- H2O + Raffinose -> D-Fructose + Melibiose in the periplasm. Raffinose hydrolase (EC 3.2.1.26), encoded by WP_081802470.1.
Subsystem: Alternate Carbon source

- Isochorismate + Succinic semialdehyde -> 2-Succinyl-6-hydroxy-2,4-cyclohexadiene-1-carboxylate + Pyruvate in the cytosol. SHCHCS, encoded by WP_052022939.1.
- Fe2+ + Sirohydrochlorin 2 -> 2 H+ + Siroheme in the cytosol. SHCHF2, encoded by WP_081802833.1.
Subsystem: Cofactor Metabolism

- H+ + NADPH + Succinyl-CoA <-> CoA + NADP+ + Succinic semialdehyde in the cytosol. Succinyl-coA reductase (NADPH) (EC 1.2.1.76), encoded by WP_052022487.1.
Subsystem: Oxidoreduction of electron transfer metabolites

- DTDP-L-rhamnose + NADP+ <-> DTDP-4-dehydro-6-deoxy-L-mannose + H+ + NADPH in the cytosol. DTDP-4-dehydrorhamnose reductase (EC 1.1.1.133), encoded by WP_034222361.1.
Subsystem: Lipopolysaccharide biosynthesis

- Hydrogen peroxide + Reduced thioredoxin -> 2 H2O + Oxidized thioredoxin in the cytosol. Hydrogen peroxide reductase (thioredoxin) (EC 1.11.1.16), encoded by WP_034221084.1 or (WP_034225079.1 and WP_034225710.1) or (WP_034225079.1 and WP_034229128.1).
Subsystem: Cofactor and Prosthetic Group Metabolism

- 2-Oxoglutarate + L-Tryptophan <-> L-Glutamate + Indolepyruvate in the cytosol. Tryptophan transaminase (EC 2.6.1.27), encoded by WP_034221974.1 or WP_081802511.1.
Subsystem: Tryptophan metabolism

- H2O + UDP-N-acetyl-D-glucosamine -> N-Acetyl-D-mannosamine + H+ + UDP in the cytosol. UDP-N-acetyl-D-glucosamine 2-epimerase (Hydrolysis) (EC 5.1.3.7), encoded by WP_052022304.1.
Subsystem: Aminosugar metabolism